AGORA2 Lachnospiraceae nov ERR2221183: Cell wall biosynthesis
Organism: Lachnospiraceae nov ERR2221183
29 reactions and 23 genes.
Reactions are grouped by the subsystem they have in other AGORA2 strains.

reaction | equation | compartment | EC | gene rule | PMID
CDP-glycerol polyglycerophosphate glycerophosphotransferase | N-Acetyl-beta-D-mannosaminyl-1,4-N-acetyl-D- glucosaminyldiphosphoundecaprenol + 45 CDPglycerol ⇌ 45 CMP + 45 H+ + Prenol-45n teichoic acid | cytoplasm | - | - | -
D-alanine-polyphosphoribitol ligase | 45 D-alanine + 45 ATP + Prenol-45n teichoic acid → 45 AMP + 45 H2O + 45 Diphosphate + Prenol-45n teichoic acid-alanine substituted | cytoplasm | - | - | -
Teichoic acid D-alanine substituted export | Peptidoglycan polymer (n-1 subunits) + Prenol-45n teichoic acid-alanine substituted ⇌ glycerol teichoic acid (n=45), linked, D-ala substituted + Undecaprenyl phosphate | cytoplasm | - | (ERR2221183.contigs.RAST.CDS.3866 or ERR2221183.contigs.RAST.CDS.2799) and ERR2221183.contigs.RAST.CDS.2775 | -
UDP-N-acetylglucosamine:undecaprenylphosphate N-acetylglucosamine -1-phosphate transferase | UDP-N-acetyl-alpha-D-glucosamine(2-) + Undecaprenyl phosphate → UMP + Undecaprenyl diphospho N-acetyl-glucosamine | cytoplasm | 2.7.8.33 | - | -
Minor teichoic acid synthesis (n=30) | H2O + 30 UDP-N-acetyl-D-galactosamine(2-) + 30 UDPglucose ⇌ minor teichoic acid (acetylgalactosamine glucose phosphate, n=30) + 30 UDP + 30 UMP | cytoplasm | - | - | -
phospho-N-acetylmuramoyl-pentapeptide-transferase (gamma-glutamate) | UDP-N-acetylmuramoyl-L-alanyl-gamma-D-glutamyl-L-lysyl-D-alanyl-D-alanine + Undecaprenyl phosphate → Undecaprenyl-diphospho-N-acetylmuramoyl-L-alanyl-gamma-D-glutamyl-L-lysyl-D-alanyl-D-alanine + UMP | cytoplasm | 2.7.8.13 | ERR2221183.contigs.RAST.CDS.3979 | -
UDP-N-acetylglucosamine-N-acetylmuramyl-(pentapeptide)pyrophosphoryl-undecaprenol N-acetylglucosamine transferase | Undecaprenyl-diphospho-N-acetylmuramoyl-L-alanyl-gamma-D-glutamyl-L-lysyl-D-alanyl-D-alanine + UDP-N-acetyl-alpha-D-glucosamine(2-) → H+ + Undecaprenyl-diphospho-N-acetylmuramoyl-(N-acetylglucosamine)-L-alanyl-gamma-D-glutamyl-L-lysyl-D-alanyl-D-alanine + UDP | cytoplasm | 2.4.1.227 | ERR2221183.contigs.RAST.CDS.963 | -
glutamine synthetase (uaaGgla) | ATP + Ammonium + Undecaprenyl-diphospho-N-acetylmuramoyl-(N-acetylglucosamine)-L-alanyl-gamma-D-glutamyl-L-lysyl-D-alanyl-D-alanine → ADP + H+ + phosphate + Undecaprenyl-diphospho-N-acetylmuramoyl-(N-acetylglucosamine)-L-alanyl-D-isoglutaminyl-L-lysyl-D-alanyl-D-alanine | cytoplasm | 6.3.1.2 | ERR2221183.contigs.RAST.CDS.4468 | -
phospho-N-acetylmuramoyl-pentapeptide-transferase (meso-2,6-diaminopimelate) | Undecaprenyl phosphate + UDP-N-acetylmuramoyl-L-alanyl-D-glutamyl-meso-2,6-diaminopimeloyl-D-alanyl-D-alanine → Undecaprenyl-diphospho-N-acetylmuramoyl-L-alanyl-D-glutamyl-meso-2,6-diaminopimeloyl-D-alanyl-D-alanine + UMP | cytoplasm | 2.7.8.13 | ERR2221183.contigs.RAST.CDS.3979 | -
UDP-N-acetylglucosamine-N-acetylmuramyl-(pentapeptide)pyrophosphoryl-undecaprenol N-acetylglucosamine transferase | UDP-N-acetyl-alpha-D-glucosamine(2-) + Undecaprenyl-diphospho-N-acetylmuramoyl-L-alanyl-D-glutamyl-meso-2,6-diaminopimeloyl-D-alanyl-D-alanine → H+ + Undecaprenyl-diphospho-N-acetylmuramoyl-(N-acetylglucosamine)-L-ala-D-glu-meso-2,6-diaminopimeloyl-D-ala-D-ala + UDP | cytoplasm | 2.4.1.227 | ERR2221183.contigs.RAST.CDS.963 | -
glutamine synthetase (uaagmda) | ATP + Ammonium + Undecaprenyl-diphospho-N-acetylmuramoyl-(N-acetylglucosamine)-L-ala-D-glu-meso-2,6-diaminopimeloyl-D-ala-D-ala → ADP + H+ + phosphate + Undecaprenyl-diphospho-N-acetylmuramoyl-(N-acetylglucosamine)-L-alanyl-D-glutaminyl-meso-2,6-diaminopimeloyl-D-alanyl-D-alanine | cytoplasm | 6.3.1.2 | ERR2221183.contigs.RAST.CDS.4468 | -
Peptidoglycan subunit synthesis | Peptidoglycan polymer (n-1 subunits) + H+ + Undecaprenyl-diphospho-N-acetylmuramoyl-(N-acetylglucosamine)-L-ala-D-glu-meso-2,6-diaminopimeloyl-D-ala-D-ala → Peptidoglycan polymer (n subunits) + CO2 + Undecaprenyl diphosphate | cytoplasm | - | ERR2221183.contigs.RAST.CDS.3246 or ERR2221183.contigs.RAST.CDS.4966 or ERR2221183.contigs.RAST.CDS.4367 | -
undecaprenyl-diphosphatase | H2O + Undecaprenyl diphosphate → H+ + phosphate + Undecaprenyl phosphate | cytoplasm | 3.6.1.27 | ERR2221183.contigs.RAST.CDS.1373 | -
Teichoic acid glucose substituted export | Peptidoglycan polymer (n-1 subunits) + Prenol-45n teichoic acid-glucose substituted ⇌ glycerol teichoic acid (n=45), linked, glucose substituted + Undecaprenyl phosphate | cytoplasm | - | ERR2221183.contigs.RAST.CDS.2775 and (ERR2221183.contigs.RAST.CDS.3866 or ERR2221183.contigs.RAST.CDS.2799) | -
Teichoic acid unsubstituted export | Peptidoglycan polymer (n-1 subunits) + Prenol-45n teichoic acid ⇌ glycerol teichoic acid (n=45), linked, unsubstituted + Undecaprenyl phosphate | cytoplasm | - | ERR2221183.contigs.RAST.CDS.2775 and (ERR2221183.contigs.RAST.CDS.3866 or ERR2221183.contigs.RAST.CDS.2799) | -
Polyglycerol-phosphate alpha-glucosyltransferase | Prenol-45n teichoic acid + 45 UDPglucose ⇌ 45 H+ + Prenol-45n teichoic acid-glucose substituted + 45 UDP | cytoplasm | - | - | -
glucosamine-1-phosphate N-acetyltransferase | Acetyl-CoA + D-Glucosamine 1-phosphate → N-Acetyl-D-glucosamine 1-phosphate + CoA + H+ | cytoplasm | 2.3.1.157 | ERR2221183.contigs.RAST.CDS.3159 and unknown gene | -
glutamine synthetase (uaaAgld) | ATP + Ammonium + Undecaprenyl-diphospho-N-acetylmuramoyl-(N-acetylglucosamine)-L-alanyl-D-glutamyl-L-lysyl-D-alanyl-D-alanine → ADP + H+ + phosphate + Undecaprenyl-diphospho-N-acetylmuramoyl-(N-acetylglucosamine)-L-alanyl-D-glutaminyl-L-lysyl-D-alanyl-D-alanine | cytoplasm | 6.3.1.2 | ERR2221183.contigs.RAST.CDS.4468 | -
Hexadecanoyl(palmitoyl)-glycerol-3-phosphate O-acyltransferase | Glycerol 3-phosphate + fa6coa,Iso-C16:0 CoA Isohexadecanoyl-CoA ⇌ 1-hexadecanoyl-sn-glycerol 3-phosphate + CoA | cytoplasm | - | ERR2221183.contigs.RAST.CDS.4444 and ERR2221183.contigs.RAST.CDS.3073 | -
phosphoglucosamine mutase | D-Glucosamine 1-phosphate ⇌ D-Glucosamine 6-phosphate | cytoplasm | 5.4.2.10 | ERR2221183.contigs.RAST.CDS.5559 or ERR2221183.contigs.RAST.CDS.2747 | -
Stearoyl-glycerol-3-phosphate O-acyltransferase | Glycerol 3-phosphate + Stearoyl-CoA (n-C18:0CoA) → 1-octadecanoyl-sn-glycerol 3-phosphate + CoA | cytoplasm | - | ERR2221183.contigs.RAST.CDS.3073 and ERR2221183.contigs.RAST.CDS.4444 | -
Tetradecanoyl-CoA(myristoyl)-glycerol-3-phosphate O-acyltransferase | Glycerol 3-phosphate + Tetradecanoyl-CoA (n-C14:0CoA) ⇌ 1-tetradecanoyl-sn-glycerol 3-phosphate + CoA | cytoplasm | - | ERR2221183.contigs.RAST.CDS.4444 and ERR2221183.contigs.RAST.CDS.3073 | -
DTDP-4-Dehydrorhamnose 3, 5-Epimerase | dTDP-4-dehydro-6-deoxy-alpha-D-glucose(2-) → dTDP-4-dehydro-6-deoxy-L-mannose(2-) | cytoplasm | 5.1.3.13 | ERR2221183.contigs.RAST.CDS.2774 | -
UDP-N-acetylenolpyruvoylglucosamine reductase | H+ + NADPH + UDP-N-acetyl-3-O-(1-carboxyvinyl)-D-glucosamine → NADP+ + UDP-N-acetylmuramate | cytoplasm | 1.1.1.158 | ERR2221183.contigs.RAST.CDS.5413 | -
UDP-N-acetylmuramoyl-L-alanine synthetase | L-alanine + ATP + UDP-N-acetylmuramate → ADP + H+ + phosphate + UDP-N-acetylmuramoyl-L-alanine | cytoplasm | 6.3.2.8 | ERR2221183.contigs.RAST.CDS.1200 | -
UDP-N-acetylmuramoyl-L-alanyl-D-glutamate synthetase | ATP + D-Glutamate + UDP-N-acetylmuramoyl-L-alanine → ADP + H+ + phosphate + UDP-N-acetylmuramoyl-L-alanyl-D-glutamate | cytoplasm | 6.3.2.9 | ERR2221183.contigs.RAST.CDS.3978 or ERR2221183.contigs.RAST.CDS.290 | -
UDP-N-acetylmuramoyl-L-alanyl-D-glutamyl-meso-2,6-diaminopimelate synthetase | meso-2,6-Diaminoheptanedioate + ATP + UDP-N-acetylmuramoyl-L-alanyl-D-glutamate → ADP + H+ + phosphate + UDP-N-acetylmuramoyl-L-alanyl-D-gamma-glutamyl-meso-2,6-diaminopimelate | cytoplasm | 6.3.2.13 | ERR2221183.contigs.RAST.CDS.1839 | -
UDP-N-acetylmuramoyl-L-alanyl-D-glutamyl-meso-2,6-diaminopimeloyl-D-alanyl-D-alanine synthetase | D-Alanyl-D-alanine + ATP + UDP-N-acetylmuramoyl-L-alanyl-D-gamma-glutamyl-meso-2,6-diaminopimelate → ADP + H+ + phosphate + UDP-N-acetylmuramoyl-L-alanyl-D-glutamyl-meso-2,6-diaminopimeloyl-D-alanyl-D-alanine | cytoplasm | 6.3.2.15 | - | -
Undecaprenyl diphosphate synthase | Farnesyl diphosphate + 8 Isopentenyl diphosphate → 8 Diphosphate + Undecaprenyl diphosphate | cytoplasm | 2.5.1.31 | ERR2221183.contigs.RAST.CDS.3196 or ERR2221183.contigs.RAST.CDS.4744 | -

Genes: ERR2221183.contigs.RAST.CDS.3159, ERR2221183.contigs.RAST.CDS.4468, ERR2221183.contigs.RAST.CDS.4444, ERR2221183.contigs.RAST.CDS.3073, ERR2221183.contigs.RAST.CDS.3979, ERR2221183.contigs.RAST.CDS.3246, ERR2221183.contigs.RAST.CDS.4966, ERR2221183.contigs.RAST.CDS.4367, ERR2221183.contigs.RAST.CDS.5559, ERR2221183.contigs.RAST.CDS.2747, ERR2221183.contigs.RAST.CDS.2774, ERR2221183.contigs.RAST.CDS.3866, ERR2221183.contigs.RAST.CDS.2799, ERR2221183.contigs.RAST.CDS.2775, ERR2221183.contigs.RAST.CDS.1839, ERR2221183.contigs.RAST.CDS.963, ERR2221183.contigs.RAST.CDS.3978, ERR2221183.contigs.RAST.CDS.290, ERR2221183.contigs.RAST.CDS.1200, ERR2221183.contigs.RAST.CDS.5413, ERR2221183.contigs.RAST.CDS.1373, ERR2221183.contigs.RAST.CDS.3196, ERR2221183.contigs.RAST.CDS.4744